Organism: Solanum tuberosum
Source: MapMan bin assignment (Mercator4 v7, UniTato)

Genes assigned to this bin (1):
- Soltu.DM.02G021760

MapMan bin: Protein biosynthesis > ribosome biogenesis > small ribosomal subunit (SSU) > SSU processome > SSU processome assembly > assembly factor *(MRD1)
Identifier: 17.1.3.2.1.7
Parent bin: Protein biosynthesis > ribosome biogenesis > small ribosomal subunit (SSU) > SSU processome > SSU processome assembly
